# Redox homeostasis > tocopherol biosynthesis

Organism: Avicennia marina
Source: MapMan bin assignment (PLAZA 5.0)

Redox homeostasis > tocopherol biosynthesis > tyrosine aminotransferase (1):
MSTRG.6818

Redox homeostasis > tocopherol biosynthesis > 4-hydroxyphenylpyruvate dioxygenase (HPPD) (1):
MSTRG.14903

Redox homeostasis > tocopherol biosynthesis > homogentisate phytyltransferase (VTE2/HPT) (2):
MSTRG.19717, MSTRG.26215

Redox homeostasis > tocopherol biosynthesis > MPBQ-methyltransferase (VTE3) (2):
- MSTRG.24722
- MSTRG.21520

Redox homeostasis > tocopherol biosynthesis > tocopherol cyclase (VTE1/TC) (1):
- MSTRG.11705

Redox homeostasis > tocopherol biosynthesis > gamma-tocopherol methyltransferase (VTE4/TMT) (1):
MSTRG.5738

Redox homeostasis > tocopherol biosynthesis > phytol kinase (VTE5) (3):
- MSTRG.24098
- MSTRG.27510
- MSTRG.3075

Redox homeostasis > tocopherol biosynthesis > phytyl-phosphate kinase (VTE6) (2):
- MSTRG.6687
- MSTRG.14252

Identifier: 10.6
Parent bin: Redox homeostasis
Child terms with annotated genes: Redox homeostasis > tocopherol biosynthesis > tyrosine aminotransferase (1); Redox homeostasis > tocopherol biosynthesis > 4-hydroxyphenylpyruvate dioxygenase (HPPD) (1); Redox homeostasis > tocopherol biosynthesis > homogentisate phytyltransferase (VTE2/HPT) (2); Redox homeostasis > tocopherol biosynthesis > MPBQ-methyltransferase (VTE3) (2); Redox homeostasis > tocopherol biosynthesis > tocopherol cyclase (VTE1/TC) (1); Redox homeostasis > tocopherol biosynthesis > gamma-tocopherol methyltransferase (VTE4/TMT) (1); Redox homeostasis > tocopherol biosynthesis > phytol kinase (VTE5) (3); Redox homeostasis > tocopherol biosynthesis > phytyl-phosphate kinase (VTE6) (2)
